Organism: Demequina lutea. Proteins placed by automatic annotation (unreviewed entries).

Sub-pathway: 5-phospho-alpha-D-ribose 1-diphosphate from D-ribose 5-phosphate (route I)
Step 1 of 1: ribose-phosphate diphosphokinase (EC 2.7.6.1). Genes: prs (BKA03_002446, A0A7Y9ZBH9)
  D-ribose 5-phosphate + ATP = 5-phospho-alpha-D-ribose 1-diphosphate + AMP + H(+) [RHEA:15609]

Pathway: 5-phospho-alpha-D-ribose 1-diphosphate biosynthesis (metabolic intermediate biosynthesis) in Demequina lutea.
